Organism: Ceratophyllum demersum
Source: MapMan bin assignment (PLAZA 5.0)

Genes assigned to this bin (1):
- CDE11G0029

MapMan bin: RNA processing > RNA modification > thiolation > CTU1-URM1 pathway > sulfur carrier protein (URM1)
Identifier: 16.5.5.1.2
Parent bin: RNA processing > RNA modification > thiolation > CTU1-URM1 pathway
